Pathway: Thiamine metabolism - Salarchaeum sp. JOR-1
KEGG pathway salr00730
Organism: Salarchaeum sp. JOR-1 (Prokaryotes > Archaea > Methanobacteriota > Salarchaeum)
Derived from the reference map by orthology, which does not show that the pathway is active here.
Class: Metabolism > Metabolism of cofactors and vitamins

[Thiamine biosynthesis, archaea, AIR (+ NAD+) => TMP/TPP (module M00896, complete in this genome)]
1) Glycine + NAD+ => ADP-5-ethyl-4-methylthiazole-2-carboxylate. NAD+ + Glycine + Hydrogen sulfide <=> Nicotinamide + ADP-5-ethyl-4-methylthiazole-2-carboxylate + 3 H2O (R12026, EC 2.4.2.59). Catalysed by sulfide-dependent adenosine diphosphate thiazole synthase: FQU85_03530.
2) ADP-5-ethyl-4-methylthiazole-2-carboxylate => 2-(2-Carboxy-4-methylthiazol-5-yl)ethyl phosphate. Reaction R10711. No gene is listed for this step.
3) New starting compound: Aminoimidazole ribotide => 4-Amino-2-methyl-5-(phosphooxymethyl)pyrimidine. Aminoimidazole ribotide + S-Adenosyl-L-methionine <=> 4-Amino-2-methyl-5-(phosphooxymethyl)pyrimidine + 5'-Deoxyadenosine + L-Methionine + Formate + CO (R03472, EC 4.1.99.17). Catalysed by phosphomethylpyrimidine synthase: thiC (FQU85_10640).
4) 4-Amino-2-methyl-5-(phosphooxymethyl)pyrimidine => 4-Amino-5-hydroxymethyl-2-methylpyrimidine diphosphate. ATP + 4-Amino-2-methyl-5-(phosphooxymethyl)pyrimidine <=> ADP + 4-Amino-5-hydroxymethyl-2-methylpyrimidine diphosphate (R04509, EC 2.7.4.7). Catalysed by hydroxymethylpyrimidine kinase / phosphomethylpyrimidine kinase / thiamine-phosphate diphosphorylase: thiD (FQU85_03525).
5) 4-Amino-5-hydroxymethyl-2-methylpyrimidine diphosphate + 2-(2-Carboxy-4-methylthiazol-5-yl)ethyl phosphate => Thiamin monophosphate. 4-Amino-5-hydroxymethyl-2-methylpyrimidine diphosphate + 2-(2-Carboxy-4-methylthiazol-5-yl)ethyl phosphate <=> Thiamin monophosphate + Diphosphate + CO2 (R10712, EC 2.5.1.3). Catalysed by hydroxymethylpyrimidine kinase / phosphomethylpyrimidine kinase / thiamine-phosphate diphosphorylase: thiD.
6) Thiamin monophosphate => Thiamin diphosphate. ATP + Thiamin monophosphate <=> ADP + Thiamin diphosphate (R00617, EC 2.7.4.16). Catalysed by thiamine-monophosphate kinase: thiL (FQU85_06075).

[Thiamine salvage pathway, HMP/HET => TMP (module M00899, partly present)]
1) 5-(2-Hydroxyethyl)-4-methylthiazole => 4-Methyl-5-(2-phosphooxyethyl)thiazole. Reaction R04448. No gene is listed for this step.
2) New starting compound: 4-Amino-5-hydroxymethyl-2-methylpyrimidine => 4-Amino-2-methyl-5-(phosphooxymethyl)pyrimidine. ATP + 4-Amino-5-hydroxymethyl-2-methylpyrimidine <=> ADP + 4-Amino-2-methyl-5-(phosphooxymethyl)pyrimidine (R03471, EC 2.7.1.49). Catalysed by hydroxymethylpyrimidine kinase / phosphomethylpyrimidine kinase / thiamine-phosphate diphosphorylase: thiD.
3) 4-Amino-2-methyl-5-(phosphooxymethyl)pyrimidine => 4-Amino-5-hydroxymethyl-2-methylpyrimidine diphosphate. Reaction R04509 (thiD), as in step 4 of module M00896.
4) 4-Amino-5-hydroxymethyl-2-methylpyrimidine diphosphate + 4-Methyl-5-(2-phosphooxyethyl)thiazole => Thiamin monophosphate. 4-Amino-5-hydroxymethyl-2-methylpyrimidine diphosphate + 4-Methyl-5-(2-phosphooxyethyl)thiazole <=> Diphosphate + Thiamin monophosphate (R03223, EC 2.5.1.3). Catalysed by hydroxymethylpyrimidine kinase / phosphomethylpyrimidine kinase / thiamine-phosphate diphosphorylase: thiD.

[Further reactions]
Adenylyl-[sulfur-carrier protein] => Thiocarboxy-[sulfur-carrier protein]. [Enzyme]-S-sulfanylcysteine + Adenylyl-[sulfur-carrier protein] + Reduced acceptor <=> AMP + Thiocarboxy-[sulfur-carrier protein] + [Enzyme]-cysteine + Acceptor (R07461, EC 2.8.1.4). Catalysed by tRNA uracil 4-sulfurtransferase: FQU85_12245.
Thiamin diphosphate => Thiamin triphosphate. Thiamin diphosphate + ADP <=> Thiamin triphosphate + AMP (R11319, EC 2.7.4.3). Catalysed by adenylate kinase: FQU85_07625.

[Modules complete in this genome]
Thiamine biosynthesis, archaea, AIR (+ NAD+) => TMP/TPP (M00896)
